EMBL GEMs Streptomyces melanosporofaciens DSM 40318: genome-scale metabolic model of Streptomyces melanosporofaciens DSM 40318
Built automatically with CarveMe from the RefSeq genome (Machado et al. 2018, PMID 30192979).

The model has 1977 reactions, 1367 metabolites and 1257 genes. Metabolites by compartment: cytosol 909, periplasm 232, extracellular space 226.
The model file names no subsystems; reactions are grouped by the subsystem or pathway that their identifiers have in BiGG, VMH, KEGG or MetaCyc, so a group may be only a fragment of its pathway.

Subsystems (reactions, genes):
- Exchange and demand reactions: 228, 0
- Transport, Inner Membrane: 148, 110
- Cofactor and Prosthetic Group Biosynthesis: 132, 137
- Alternate Carbon Metabolism: 128, 163
- Cell Envelope Biosynthesis: 118, 67
- Glycerophospholipid metabolism: 117, 24
- Nucleotide Salvage Pathway: 112, 79
- Transport: 105, 108
- Transport, Outer Membrane Porin: 100, 2
- Membrane Lipid Metabolism: 53, 41
- Transport, extracellular: 40, 34
- Arginine and proline metabolism: 39, 53
- Inorganic Ion Transport and Metabolism: 32, 20
- Purine and Pyrimidine Biosynthesis: 23, 28
- Glycolysis / Gluconeogenesis: 22, 42
- Murein Recycling: 21, 18
- Tyrosine, Tryptophan, and Phenylalanine Metabolism: 21, 31
- Valine, leucine, and isoleucine metabolism: 20, 30
- Methionine Metabolism: 20, 15
- Reactions with no subsystem: 20, 16
- Carbohydrates and related molecules: 18, 13
- Oxidative Phosphorylation: 16, 31
- Transport, Outer Membrane: 15, 2
- Histidine metabolism: 15, 20
- Aromatic Compound degradation: 13, 13
- Citric Acid Cycle: 13, 22
- Threonine and Lysine Metabolism: 13, 24
- Pyruvate metabolism: 12, 18
- Murein Biosynthesis: 12, 10
- Fatty Acid Metabolism: 12, 9
- Pentose phosphate pathway: 11, 21
- Folate Metabolism: 11, 12
- Vitamins and Cofactor Biosynthesis: 10, 8
- Alanine and Aspartate Metabolism: 10, 16
- Membrane Metabolism: 10, 4
- Aromatic Compounds Degradation, B Ketoadipate pathway: 9, 11
- Glycine and Serine Metabolism: 9, 20
- Central Metabolism: 9, 14
- Amino acids and related molecules: 8, 7
- Cysteine Metabolism: 8, 18
- Nitrogen metabolism: 8, 8
- 4 hydroxyphenylacetate catabolism: 7, 11
- Tyrosine metabolism: 7, 10
- Phosphate and sulfur: 7, 1
- Glutamate metabolism: 7, 14
- Lysine metabolism: 6, 8
- Xylan Metabolism: 6, 4
- Anaplerotic Reactions: 6, 6
- Lipids: 5, 5
- Redox Metabolism: 5, 8
- Sulfur metabolism: 5, 4
- Methylglyoxal Metabolism: 5, 6
- Polyprenyl Metabolism: 5, 3
- Valine, leucine and isoleucine degradation: 5, 4
- Energy Metabolism: 5, 5
- Glucan Metabolism: 5, 4
- Nucleotides and nucleic acids: 4, 1
- Butanoate metabolism: 4, 5
- TCA cycle: 4, 5
- Amino Acid Metabolism: 4, 6
- Membrane bioenergetics: 4, 5
- Pyrimidine metabolism: 4, 3
- Fatty acid activation: 4, 9
- Fructose and mannose metabolism: 4, 10
- Putative Transporters: 4, 2
- Galactose metabolism: 4, 3
- Lipopolysaccharide Biosynthesis / Recycling: 4, 0
- Aromatic Acid Breakdown: 3, 5
- Fatty Acid Degradation: 3, 9
- Propanoate metabolism: 3, 7
- Nucleotide Metabolism: 3, 4
- Glycerolipid metabolism: 3, 7
- Other Amino Acid Metabolism: 3, 5
- Starch and sucrose metabolism: 3, 4
- Glyoxylate Metabolism: 3, 2
- Glycine, serine, alanine, and threonine metabolism: 3, 3
- Mannan Metabolism: 3, 1
- Glycolysis: 2, 2
- Nucleotides: 2, 6
- Purine synthesis: 2, 1
- Coenzymes and prosthetic groups: 2, 2
- Purine metabolism: 2, 3
- Glycine, serine and threonine metabolism: 2, 3
- Alternate Carbon and Nitrogen source, Amines and Polyamines Metabolism: 2, 2
- Folate biosynthesis: 2, 1
- Riboflavin metabolism: 2, 2
- Respiratory chain: 2, 3
- Glyoxylate and dicarboxylate metabolism: 2, 5
- Glutathione metabolism: 2, 3
- Channel-type facilitator: 2, 4
- Laminarine Metabolism: 2, 3
- Mannitol Metabolism: 2, 1
- Sugar Metabolism: 2, 2
- Biomass and maintenance functions: 2, 4
- Gluconeogenesis: 2, 4
- Respiration: 2, 2
- Cofactor Metabolism: 2, 1
- Benzoate degradation: 1, 3
- Urea cycle and metabolism of amino groups: 1, 1
- Pentose and glucuronate interconversions: 1, 1
- Aminosugars metabolism: 1, 1
- Transport of unknown mechanism: 1, 0
- IMP Biosynthesis: 1, 3
- Ubiquinone Biosynthesis: 1, 1
- Transport, ABC system: 1, 3
- UTP/CTP de novo Synthesis: 1, 1
- Phenylacetyl-CoA pathway: 1, 4
- Cellulose Metabolism: 1, 1
- Fatty acid synthesis: 1, 0
- Methane metabolism: 1, 2
- Wood Ljungadhl Pathway: 1, 1
- Iron uptake and metabolism: 1, 0
- One carbon pool by folate: 1, 2
- Terpenoid backbone biosynthesis: 1, 1
- Photosynthesis: 1, 2
- Inositol phosphate metabolism: 1, 3
- 1 2 Propanediol Catabolism: 1, 1
- Inositol Metabolism: 1, 1
- Nicotinate and nicotinamide metabolism: 1, 1
- Other: 1, 0
- Nitrite metabolism: 1, 1
- Photorespiration/Glyoxylate Degredation: 1, 1
- Phenylalanine metabolism: 1, 5
- CoA Biosynthesis: 1, 1
- Vitamin B6 metabolism: 1, 2
- Pyridoxine Metabolism: 1, 2
- Alternate Carbon source: 1, 0
- Secondary transporters: 1, 0
- Oxidoreduction of electron transfer metabolites: 1, 1
- Cofactor and Prosthetic Group Metabolism: 1, 5
- Tryptophan metabolism: 1, 4
- UREA CYCLE: 1, 3
- Aromatic Compounds Degradation, Toluene Pathway: 1, 0

Biomass reaction Biomass reaction: 0.000215957 10-Formyltetrahydrofolate + 0.497466 L-Alanine + 0.000215957 S-Adenosyl-L-methionine + 0.286451 L-Arginine + 0.233442 L-Asparagine + 0.233442 L-Aspartate + 52.4155 ATP + 0.00504062 Calcium + 0.00504062 Chloride + 0.000557809 Coenzyme A + 9.68419e-05 Co2+ + 0.129292 CTP + 0.000686609 Cu2+ + 0.0886878 L-Cysteine + 0.0253397 DATP + 0.0261638 DCTP + 0.0261638 DGTP + 0.0253397 DTTP + 0.000215957 Flavin adenine dinucleotide oxidized + 0.00650293 Fe2+ + 0.00756142 Fe3+ + 0.254849 L-Glutamine + 0.254849 L-Glutamate + 0.59329 Glycine + 0.208303 GTP + 47.0666 H2O + 0.0917461 L-Histidine + 0.281354 L-Isoleucine + 0.189029 Potassium + 0.436303 L-Leucine + 0.332324 L-Lysine + 0.148832 L-Methionine + 0.00840103 Magnesium + 0.000215957 5,10-Methylenetetrahydrofolate + 0.000669178 Mn2+ + 9.68419e-05 Menaquinol 8 + 0.00177318 Nicotinamide adenine dinucleotide + 0.000432883 Nicotinamide adenine dinucleotide phosphate + 0.179414 L-Phenylalanine + 0.214074 L-Proline + 0.000215957 Pyridoxal 5'-phosphate + 0.000215957 Riboflavin + 0.208977 L-Serine + 0.004201 Sulfate + 0.000215957 5,6,7,8-Tetrahydrofolate + 0.000215957 Thiamine diphosphate + 0.245675 L-Threonine + 0.0550478 L-Tryptophan + 0.133541 L-Tyrosine + 0.0968419 Undecaprenyl-diphospho-N-acetylmuramoyl-(N-acetylglucosamine)-L-ala-D-glu-meso-2,6-diaminopimeloyl-D-ala-D-ala + 0.139553 UTP + 0.409798 L-Valine + 0.000330231 Zinc => 52.2462 ADP + 52.2462 H+ + 52.242 Phosphate + 0.749462 Diphosphate